Pathway: Folate biosynthesis - Pasteurella canis
KEGG pathway pcai00790
Organism: Pasteurella canis (Prokaryotes > Bacteria > other Gammaproteobacteria > Pasteurella)
Projected from a reference pathway through KEGG orthologs, so not all of it need apply to this organism.
Class: Metabolism > Metabolism of cofactors and vitamins

Tetrahydrofolate biosynthesis, GTP => THF (module M00126, complete in this genome)
(1) GTP => Formamidopyrimidine nucleoside triphosphate. GTP + H2O <=> Formamidopyrimidine nucleoside triphosphate (R00428, EC 3.5.4.16). Catalysed by GTP cyclohydrolase IA: folE (K7G93_000799).
(2) Formamidopyrimidine nucleoside triphosphate => 2,5-Diaminopyrimidine nucleoside triphosphate. Formamidopyrimidine nucleoside triphosphate + H2O <=> 2,5-Diaminopyrimidine nucleoside triphosphate + Formate (R05046, EC 3.5.4.16). Catalysed by GTP cyclohydrolase IA: folE.
(3) 2,5-Diaminopyrimidine nucleoside triphosphate <=> 2,5-Diamino-6-(5'-triphosphoryl-3',4'-trihydroxy-2'-oxopentyl)-amino-4-oxopyrimidine (R05048, EC 3.5.4.16). Catalysed by GTP cyclohydrolase IA: folE.
(4) 2,5-Diamino-6-(5'-triphosphoryl-3',4'-trihydroxy-2'-oxopentyl)-amino-4-oxopyrimidine => 7,8-Dihydroneopterin 3'-triphosphate. 7,8-Dihydroneopterin 3'-triphosphate + H2O <=> 2,5-Diamino-6-(5'-triphosphoryl-3',4'-trihydroxy-2'-oxopentyl)-amino-4-oxopyrimidine (R04639, EC 3.5.4.16). Catalysed by GTP cyclohydrolase IA: folE.
(5) 7,8-Dihydroneopterin 3'-triphosphate => Dihydroneopterin phosphate. 7,8-Dihydroneopterin 3'-triphosphate + H2O <=> Dihydroneopterin phosphate + Diphosphate (R04638, EC 3.6.1.67). Catalysed by dihydroneopterin triphosphate diphosphatase: nudB (K7G93_000203).
(6) Dihydroneopterin phosphate => 7,8-Dihydroneopterin. Reaction R04621. No gene is listed for this step.
(7) 7,8-Dihydroneopterin => 6-(Hydroxymethyl)-7,8-dihydropterin. 7,8-Dihydroneopterin <=> Glycolaldehyde + 6-(Hydroxymethyl)-7,8-dihydropterin (R03504, EC 4.1.2.25). Catalysed by 7,8-dihydroneopterin aldolase/epimerase/oxygenase: folB (K7G93_001393).
(8) 6-(Hydroxymethyl)-7,8-dihydropterin => 6-Hydroxymethyl-7,8-dihydropterin diphosphate. ATP + 6-(Hydroxymethyl)-7,8-dihydropterin <=> AMP + 6-Hydroxymethyl-7,8-dihydropterin diphosphate (R03503, EC 2.7.6.3). Catalysed by 2-amino-4-hydroxy-6-hydroxymethyldihydropteridine diphosphokinase: folK (K7G93_000928).
(9) From the product of step 7: 6-(Hydroxymethyl)-7,8-dihydropterin => Dihydropteroate. 6-(Hydroxymethyl)-7,8-dihydropterin + 4-Aminobenzoate <=> Dihydropteroate + H2O (R03066, EC 2.5.1.15). Catalysed by dihydropteroate synthase: folP (K7G93_000449).
(10) From the product of step 8: 6-Hydroxymethyl-7,8-dihydropterin diphosphate => Dihydropteroate. 6-Hydroxymethyl-7,8-dihydropterin diphosphate + 4-Aminobenzoate <=> Diphosphate + Dihydropteroate (R03067, EC 2.5.1.15). Catalysed by dihydropteroate synthase: folP.
(11) Dihydropteroate => Dihydrofolate. ATP + Dihydropteroate + L-Glutamate <=> ADP + Orthophosphate + Dihydrofolate (R02237, EC 6.3.2.12, 6.3.2.17). Catalysed by dihydrofolate synthase / folylpolyglutamate synthase: folC (K7G93_000750).
(12) Dihydrofolate <=> Tetrahydrofolate. Tetrahydrofolate + NAD+ <=> Dihydrofolate + NADH + H+ (R00936, EC 1.5.1.3). Catalysed by dihydrofolate reductase: folA (K7G93_001372). Alternatively: Tetrahydrofolate + NADP+ <=> Dihydrofolate + NADPH + H+ (R00939, EC 1.5.1.3). Catalysed by dihydrofolate reductase: folA.

PreQ1 biosynthesis, GTP => 7-Aminomethyl-7-deazaguanine (module M00988, complete in this genome)
(1) GTP => Formamidopyrimidine nucleoside triphosphate. Reaction R00428 (folE), as in step 1 of module M00126.
(2) Formamidopyrimidine nucleoside triphosphate => 2,5-Diaminopyrimidine nucleoside triphosphate. Reaction R05046 (folE), as in step 2 of module M00126.
(3) 2,5-Diaminopyrimidine nucleoside triphosphate => 2,5-Diamino-6-(5'-triphosphoryl-3',4'-trihydroxy-2'-oxopentyl)-amino-4-oxopyrimidine. Reaction R05048 (folE), as in step 3 of module M00126.
(4) 2,5-Diamino-6-(5'-triphosphoryl-3',4'-trihydroxy-2'-oxopentyl)-amino-4-oxopyrimidine => 7,8-Dihydroneopterin 3'-triphosphate. Reaction R04639 (folE), as in step 4 of module M00126.
(5) 7,8-Dihydroneopterin 3'-triphosphate => 6-Carboxy-5,6,7,8-tetrahydropterin. 7,8-Dihydroneopterin 3'-triphosphate + H2O <=> 6-Carboxy-5,6,7,8-tetrahydropterin + Acetaldehyde + Triphosphate (R09959, EC 4.1.2.50). Catalysed by 6-pyruvoyltetrahydropterin/6-carboxytetrahydropterin synthase: queD (K7G93_001111).
(6) 6-Carboxy-5,6,7,8-tetrahydropterin => 7-Carboxy-7-carbaguanine. 6-Carboxy-5,6,7,8-tetrahydropterin <=> 7-Carboxy-7-carbaguanine + Ammonia (R10002, EC 4.3.99.3). Catalysed by 7-carboxy-7-deazaguanine synthase: K7G93_001112.
(7) 7-Carboxy-7-carbaguanine => 7-Cyano-7-carbaguanine. 2 ATP + Ammonia + 7-Carboxy-7-carbaguanine <=> 2 AMP + 2 Diphosphate + 7-Cyano-7-carbaguanine (R09978, EC 6.3.4.20). Catalysed by 7-cyano-7-deazaguanine synthase: queC (K7G93_001110).
(8) 7-Cyano-7-carbaguanine => 7-Aminomethyl-7-carbaguanine. 7-Aminomethyl-7-carbaguanine + 2 NADP+ <=> 7-Cyano-7-carbaguanine + 2 NADPH + 2 H+ (R07605, EC 1.7.1.13). Catalysed by 7-cyano-7-deazaguanine reductase: queF (K7G93_000494).

Molybdenum cofactor biosynthesis, GTP => molybdenum cofactor (module M00880, complete in this genome)
(1) GTP => (8S)-3',8-Cyclo-7,8-dihydroguanosine 5'-triphosphate. GTP + S-Adenosyl-L-methionine + Reduced acceptor <=> (8S)-3',8-Cyclo-7,8-dihydroguanosine 5'-triphosphate + 5'-Deoxyadenosine + L-Methionine + Acceptor (R09394, EC 4.1.99.22). Catalysed by GTP 3',8-cyclase: moaA (K7G93_000742).
(2) (8S)-3',8-Cyclo-7,8-dihydroguanosine 5'-triphosphate => Precursor Z. (8S)-3',8-Cyclo-7,8-dihydroguanosine 5'-triphosphate + H2O <=> Precursor Z + Diphosphate (R11372, EC 4.6.1.17). Catalysed by cyclic pyranopterin monophosphate synthase: moaC (K7G93_000741).
(3) Precursor Z => Molybdopterin. Precursor Z + 2 Thiocarboxy-[sulfur-carrier protein] <=> Molybdopterin + 2 Sulfur-carrier protein (R09395, EC 2.8.1.12). Catalysed by molybdopterin synthase catalytic subunit: moaE (K7G93_000739).
(4) Molybdopterin => Adenylated molybdopterin. ATP + Molybdopterin <=> Diphosphate + Adenylated molybdopterin (R09726, EC 2.7.7.75). Catalysed by molybdopterin adenylyltransferase: mog (K7G93_001276).
(5) Adenylated molybdopterin => Molybdoenzyme molybdenum cofactor. Adenylated molybdopterin + Molybdate <=> Molybdoenzyme molybdenum cofactor + AMP + H2O (R09735, EC 2.10.1.1). Catalysed by molybdopterin molybdotransferase: moeA (K7G93_000800).

Further reactions
  GTP => 2,5-Diamino-6-(5-phospho-D-ribosylamino)pyrimidin-4(3H)-one. GTP + 4 H2O <=> Formate + 2,5-Diamino-6-(5-phospho-D-ribosylamino)pyrimidin-4(3H)-one + 2 Orthophosphate (R00425, EC 3.5.4.25). Catalysed by GTP cyclohydrolase II: ribA (K7G93_000870).
  7,8-Dihydroneopterin 3'-triphosphate => 6-Pyruvoyltetrahydropterin. 7,8-Dihydroneopterin 3'-triphosphate <=> 6-Pyruvoyltetrahydropterin + Triphosphate (R04286, EC 4.2.3.12). Catalysed by 6-pyruvoyltetrahydropterin/6-carboxytetrahydropterin synthase: queD.
  7,8-Dihydroneopterin => 7,8-Dihydroxanthopterin. 7,8-Dihydroneopterin + Oxygen <=> 7,8-Dihydroxanthopterin + Formate + Glycolaldehyde (R11037, EC 1.13.11.81). Catalysed by 7,8-dihydroneopterin aldolase/epimerase/oxygenase: folB.
  7,8-Dihydroneopterin <=> 7,8-Dihydromonapterin (R11073, EC 5.1.99.8). Catalysed by 7,8-dihydroneopterin aldolase/epimerase/oxygenase: folB.
  Dihydrofolate <=> Folate. Dihydrofolate + NAD+ <=> Folate + NADH + H+ (R02235, EC 1.5.1.3). Catalysed by dihydrofolate reductase: folA.
  Folate => Tetrahydrofolate. Tetrahydrofolate + 2 NAD+ <=> Folate + 2 NADH + 2 H+ (R00937, EC 1.5.1.3). Catalysed by dihydrofolate reductase: folA.
  Tetrahydrofolate <=> THF-L-glutamate. ATP + Tetrahydrofolate + L-Glutamate <=> ADP + Orthophosphate + THF-L-glutamate (R00942, EC 6.3.2.17). Catalysed by dihydrofolate synthase / folylpolyglutamate synthase: folC.
  Folate => Tetrahydrofolate. Tetrahydrofolate + 2 NADP+ <=> Folate + 2 NADPH + 2 H+ (R00940, EC 1.5.1.3). Catalysed by dihydrofolate reductase: folA.
  Dihydrofolate <=> Folate. Dihydrofolate + NADP+ <=> Folate + NADPH + H+ (R02236, EC 1.5.1.3). Catalysed by dihydrofolate reductase: folA.
  7,8-Dihydrobiopterin => Tetrahydrobiopterin. Tetrahydrobiopterin + NADP+ <=> 7,8-Dihydrobiopterin + NADPH + H+ (R11765, EC 1.5.1.3). Catalysed by dihydrofolate reductase: folA.
  Molybdoenzyme molybdenum cofactor => Guanylyl molybdenum cofactor. Molybdoenzyme molybdenum cofactor + GTP <=> Guanylyl molybdenum cofactor + Diphosphate (R11581, EC 2.7.7.77). Catalysed by molybdenum cofactor guanylyltransferase: mobA (K7G93_001499).
  Chorismate => 4-Amino-4-deoxychorismate. Chorismate + L-Glutamine <=> 4-Amino-4-deoxychorismate + L-Glutamate (R01716, EC 2.6.1.85). Catalysed by para-aminobenzoate synthetase component II: K7G93_001722; para-aminobenzoate synthetase component I: K7G93_001721.
  4-Amino-4-deoxychorismate => 4-Aminobenzoate. 4-Amino-4-deoxychorismate <=> 4-Aminobenzoate + Pyruvate (R05553, EC 4.1.3.38). Catalysed by 4-amino-4-deoxychorismate lyase: K7G93_001720.
  THF-polyglutamate <=> THF-polyglutamate. ATP + THF-polyglutamate(n) + L-Glutamate <=> ADP + Orthophosphate + THF-polyglutamate(n+1) (R04241, EC 6.3.2.17). Catalysed by dihydrofolate synthase / folylpolyglutamate synthase: folC.

Modules complete in this genome
  Tetrahydrofolate biosynthesis, GTP => THF (M00126)
  Molybdenum cofactor biosynthesis, GTP => molybdenum cofactor (M00880)
  PreQ1 biosynthesis, GTP => 7-Aminomethyl-7-deazaguanine (M00988)
